EMBL GEMs Paenibacillus bovis BD3526: Mannan Metabolism
Organism: Paenibacillus bovis BD3526
3 reactions and 1 gene.
The model file names no subsystems; reactions are grouped by the subsystem or pathway that their identifiers have in BiGG, VMH, KEGG or MetaCyc, so a group may be only a fragment of its pathway.

1. Mannase (MANA3)
   H2O + Mannotetraose → D-Mannose + Mannotriose (beta-1,4)  (cytosol)
   Genes: WP_060535586.1

2. Mannase (MANA2)
   H2O + Mannotriose (beta-1,4) → D-Mannose + Mannobiose (beta-1,4)  (cytosol)
   Genes: WP_060535586.1

3. Mannase (MANA1)
   H2O + Mannobiose (beta-1,4) → 2 D-Mannose  (cytosol)
   Genes: WP_060535586.1